One subsystem of AGORA2 Salmonella bongori serovar 44 z39 , a genome-scale metabolic model of Salmonella bongori serovar 44 z39 , version 2.01: 3 reactions and 1 gene.

1. a-galactosidase (melibiose), EC 3.2.1.22
   H2O + Melibiose → D-Galactose + D-glucose  (cytosol)
   Genes: Z005_RS19565

2. a-galactosidase (stachyose), EC 3.2.1.22
   H2O + Stachyose ⇌ D-Galactose + Raffinose  (cytosol)
   Genes: Z005_RS19565

3. Raffinose galactohydrolase, EC 3.2.1.22
   H2O + Raffinose → D-Galactose + Sucrose  (cytosol)
   Genes: Z005_RS19565

Subsystem: Plant polysaccharide degradation